AGORA2 Barnesiella intestinihominis ERR2230085: Fatty acid oxidation
Organism: Barnesiella intestinihominis ERR2230085
3 reactions and 3 genes.

1. Acetyl Coenzyme A Carboxylase (ACCOAC), EC 6.4.1.2
   Acetyl-CoA + ATP + Bicarbonate → ADP + proton + Malonyl-CoA + hydrogenphosphate  (cytosol)
   Rhea 11311; KEGG R00742; MetaNetX MNXR95219

2. Malonyl Coenzyme A-Acp Transacylase (MCOATA), EC 2.3.1.85
   acyl carrier protein + Malonyl-CoA ⇌ Coenzyme A + Malonyl-[acyl-carrier protein]  (cytosol)
   Genes: ERR2230085.contigs.RAST.CDS.1986
   MetaNetX MNXR35619

3. Acetyl Coenzyme A Acp Transacylase (ACOATA), EC 2.3.1.38
   acyl carrier protein + Acetyl-CoA ⇌ Acetyl-ACP + Coenzyme A  (cytosol)
   Genes: ERR2230085.contigs.RAST.CDS.1681 and ERR2230085.contigs.RAST.CDS.609
   MetaNetX MNXR35617

Genes: ERR2230085.contigs.RAST.CDS.1681, ERR2230085.contigs.RAST.CDS.609, ERR2230085.contigs.RAST.CDS.1986